Organism: Massilia litorea. Proteins placed by automatic annotation (unreviewed entries).

Other members. Genes: LPB04_16090 (A0A7L9U0C4), LPB04_18875 (A0A7L9U1T2)

Pathway: 3-chlorocatechol degradation (aromatic compound metabolism) in Massilia litorea.
